Merdicola_faecigallinarum_corn_gapFilled_adapted (ParkinsonLab/Chicken_microbiome): poly(ribitol phosphate) wall teichoic acid biosynthesis II (S. aureus)
Organism: Candidatus Merdicola faecigallinarum
4 reactions and 13 genes.

1. ATP phosphohydrolase (protein-secreting), EC 7.6.2.2, 3.6.3.44
   H2O + ATP → Phosphate + H+ + ADP  (cytosol)
   Genes: k141_146_5421_2605 and (k141_152_5565_6266 or k141_248_4434_6158 or k141_248_11560_13134 or k141_250_25206_23758 or k141_251_10545_9007 or k141_253_41589_39997 or k141_253_43492_41792) and (k141_158_14795_16402 or k141_248_6202_8025 or k141_248_13139_14980) and k141_191_32557_33888 and k141_191_34871_36157

2. Teichoic acid (unsubstituted) export, EC 7.5.2.4, 3.6.3.40
   Prenol-45n teichoic acid + Peptidoglycan polymer (n-1 subunits) ⇌ H+ + Undecaprenylphosphate + glycerol teichoic acid (n=45), linked, unsubstituted  (cytosol)
   Genes: k141_152_5565_6266

3. Teichoic acid (glucose substituted) export, EC 7.5.2.4, 3.6.3.40
   Peptidoglycan polymer (n-1 subunits) + Prenol-45n teichoic acid-glucose substituted ⇌ H+ + Undecaprenylphosphate + glycerol teichoic acid (n=45), linked, glucose substituted  (cytosol)
   Genes: k141_152_5565_6266

4. Teichoic acid (D-alanine substituted) export, EC 7.5.2.4, 3.6.3.40
   Peptidoglycan polymer (n-1 subunits) + Prenol-45n teichoic acid-alanine substituted ⇌ H+ + Undecaprenylphosphate + glycerol teichoic acid (n=45), linked, D-ala substituted  (cytosol)
   Genes: k141_152_5565_6266

Genes: k141_146_5421_2605, k141_152_5565_6266, k141_248_4434_6158, k141_248_11560_13134, k141_250_25206_23758, k141_251_10545_9007, k141_253_41589_39997, k141_253_43492_41792, k141_158_14795_16402, k141_248_6202_8025, k141_248_13139_14980, k141_191_32557_33888, k141_191_34871_36157